MapMan bin: Protein modification > glycosylation > N-linked glycosylation > DPMS dolichol-phosphate-mannose synthase complex > membrane-anchor component DPMS2
Species: Carica papaya
Database: MapMan bin assignment (PLAZA 5.0)
Identifier: 18.1.1.2.2
Parent bin: Protein modification > glycosylation > N-linked glycosylation > DPMS dolichol-phosphate-mannose synthase complex

Genes assigned to this bin (1):
- Cpa.g.sc13.304
